Phosphatidylethanolamine biosynthesis in Pectobacterium parmentieri

Class: Phospholipid metabolism. Proteins placed by automatic annotation (unreviewed entries).

Sub-pathway: phosphatidylethanolamine from CDP-diacylglycerol
Step 2 of 2: phosphatidylserine decarboxylase (EC 4.1.1.65). Genes: psd (W5S_4089, A0A0H3I851)
  a 1,2-diacyl-sn-glycero-3-phospho-L-serine + H(+) = a 1,2-diacyl-sn-glycero-3-phosphoethanolamine + CO2 [RHEA:20828]
